# Protein biosynthesis > organelle translation machineries > plastidial ribosome > small subunit proteome > psRPS21 | mtRPS21 component

Organism: Chondrus crispus
Source: MapMan bin assignment (Mercator4 X4, Ensembl Plants 39)

Genes assigned to this bin (1):
- CHC_T00005565001 (hypothetical protein)

Identifier: 17.6.2.2.21
Parent bin: Protein biosynthesis > organelle translation machineries > plastidial ribosome > small subunit proteome
